Pathway: alpha-Linolenic acid metabolism - Lacinutrix sp. Bg11-31
KEGG pathway laci00592
Organism: Lacinutrix sp. Bg11-31 (Prokaryotes > Bacteria > Bacteroidota > Lacinutrix)
The steps and any description are KEGG's general ones. This genome's genes are matched to them by orthology.
Class: Metabolism > Lipid metabolism

[Reactions]
- 3-Oxo-OPC8-CoA => OPC6-CoA. OPC6-CoA + Acetyl-CoA <=> CoA + 3-Oxo-OPC8-CoA (R07891, EC 2.3.1.16). Catalysed by acetyl-CoA acyltransferase: CW733_02020.
- 3-Oxo-OPC6-CoA => OPC4-CoA. OPC4-CoA + Acetyl-CoA <=> CoA + 3-Oxo-OPC6-CoA (R07895, EC 2.3.1.16). Catalysed by acetyl-CoA acyltransferase: CW733_02020.
- 3-Oxo-OPC4-CoA => (+)-7-Isojasmonic acid CoA. (+)-7-Isojasmonic acid CoA + Acetyl-CoA <=> CoA + 3-Oxo-OPC4-CoA (R07899, EC 2.3.1.16). Catalysed by acetyl-CoA acyltransferase: CW733_02020.
